IMP biosynthesis via de novo pathway in candidate division MSBL1 archaeon SCGC-AAA259O05

Class: Purine metabolism. Proteins placed by automatic annotation (unreviewed entries).

Sub-pathway: 5-amino-1-(5-phospho-D-ribosyl)imidazole-4-carboxylate from 5-amino-1-(5-phospho-D-ribosyl)imidazole (N5-CAIR route)
Step 2 of 2: 5-(carboxyamino)imidazole ribonucleotide mutase (EC 5.4.99.18). Genes: AKJ41_03985 (A0A133V283)
  5-carboxyamino-1-(5-phospho-D-ribosyl)imidazole + H(+) = 5-amino-1-(5-phospho-D-ribosyl)imidazole-4-carboxylate [RHEA:13193]

Sub-pathway: 5-formamido-1-(5-phospho-D-ribosyl)imidazole-4-carboxamide from 5-amino-1-(5-phospho-D-ribosyl)imidazole-4-carboxamide (formate route)
Step 1 of 1: formate--phosphoribosylaminoimidazolecarboxamide ligase (EC 6.3.4.23). Genes: purP (AKJ41_03995, A0A133V231)
  5-amino-1-(5-phospho-beta-D-ribosyl)imidazole-4-carboxamide + formate + ATP = 5-formamido-1-(5-phospho-D-ribosyl)imidazole-4-carboxamide + ADP + phosphate [RHEA:24836]

Not placed at a step:
Other members. Genes: AKJ41_03990 (A0A133V228)
